Transport, extracellular in Pseudacidovorax intermedius NS331
Subsystem of EMBL GEMs Pseudacidovorax intermedius NS331, a genome-scale metabolic model of Pseudacidovorax intermedius NS331. It holds 24 reactions and 14 genes.
The model file names no subsystems; reactions are grouped by the subsystem or pathway that their identifiers have in BiGG, VMH, KEGG or MetaCyc, so a group may be only a fragment of its pathway.

1. Acetaldehyde reversible transport (ACALDt)
   Acetaldehyde [extracellular space] <-> Acetaldehyde [cytosol]
   Genes: none (spontaneous)

2. Aspartate transport via proton symport (2 H) (ASPt2_2)
   L-Aspartate [extracellular space] + 2 H+ [extracellular space] -> L-Aspartate [cytosol] + 2 H+ [cytosol]
   Genes: WP_058642518.1

3. Lysine/Cadaverine antiporter (CADVt)
   1,5-Diaminopentane [cytosol] + H+ [extracellular space] + L-Lysine [extracellular space] -> H+ [cytosol] + L-Lysine [cytosol] + 1,5-Diaminopentane [extracellular space]

4. CO2 transporter via diffusion (CO2t)
   CO2 [extracellular space] <-> CO2 [cytosol]
   Genes: none (spontaneous)

5. D lactate transport via proton symport (D_LACt2)
   H+ [extracellular space] + D-Lactate [extracellular space] <-> H+ [cytosol] + D-Lactate [cytosol]
   Genes: WP_058643223.1

6. Fumarate transport via proton symport (2 H) (FUMt2_2)
   Fumarate [extracellular space] + 2 H+ [extracellular space] -> Fumarate [cytosol] + 2 H+ [cytosol]
   Genes: WP_058642518.1

7. Glycolate transport via proton symport, reversible (GLYCLTt2r)
   Glycolate [extracellular space] + H+ [extracellular space] <-> Glycolate [cytosol] + H+ [cytosol]
   Genes: WP_058643223.1

8. H2O transport via diffusion (H2Ot)
   H2O [extracellular space] <-> H2O [cytosol]
   Genes: WP_058644542.1 (can also be spontaneous)

9. H2St
   Hydrogen sulfide [extracellular space] <-> Hydrogen sulfide [cytosol]
   Genes: none (spontaneous)

10. Indole transport via proton symport, reversible (INDOLEt2r)
   H+ [extracellular space] + Indole [extracellular space] <-> H+ [cytosol] + Indole [cytosol]

11. Potassium reversible transport  via proton symport (Kt2r)
   H+ [extracellular space] + Potassium [extracellular space] -> H+ [cytosol] + Potassium [cytosol]
   Genes: WP_058640853.1

12. Lactose transport via proton symport (LCTSt)
   H+ [extracellular space] + Lactose [extracellular space] <-> H+ [cytosol] + Lactose [cytosol]

13. L lactate reversible transport via proton symport (L_LACt2r)
   H+ [extracellular space] + L-Lactate [extracellular space] <-> H+ [cytosol] + L-Lactate [cytosol]
   Genes: WP_058641698.1 or WP_058643223.1

14. Malate transport via proton symport (2 H) (MALt2_2)
   2 H+ [extracellular space] + L-Malate [extracellular space] -> 2 H+ [cytosol] + L-Malate [cytosol]
   Genes: WP_058642518.1

15. Sodium proton antiporter  HNA is 11 (NAt3_1)
   Sodium [cytosol] + H+ [extracellular space] -> H+ [cytosol] + Sodium [extracellular space]
   Genes: WP_058641977.1 or WP_058641979.1 or WP_058641981.1 or WP_058644043.1 or WP_058644351.1

16. Nicotinamide acid uptake (NCAMUP)
   Nicotinamide [extracellular space] -> Nicotinamide [cytosol]

17. Ammonia reversible transport (NH4t)
   Ammonium [extracellular space] <-> Ammonium [cytosol]
   Genes: WP_058643900.1 (can also be spontaneous)

18. O2 transport  diffusion (O2t)
   O2 [extracellular space] <-> O2 [cytosol]
   Genes: none (spontaneous)

19. Phosphate reversible transport via symport (PIt2r)
   H+ [extracellular space] + Phosphate [extracellular space] <-> H+ [cytosol] + Phosphate [cytosol]
   Genes: WP_058640050.1

20. Pantothenate sodium symporter (PNTOt4)
   Sodium [extracellular space] + (R)-Pantothenate [extracellular space] <-> Sodium [cytosol] + (R)-Pantothenate [cytosol]
   Genes: WP_058642258.1

21. L proline reversible transport via proton symport (PROt2r)
   H+ [extracellular space] + L-Proline [extracellular space] <-> H+ [cytosol] + L-Proline [cytosol]
   Genes: WP_058642258.1 or WP_058643922.1

22. Pyruvate transport in via proton symport (PYRt2)
   H+ [extracellular space] + Pyruvate [extracellular space] <-> H+ [cytosol] + Pyruvate [cytosol]
   Genes: WP_058641698.1

23. Spermidine transport out via proton antiport (SPMDt3)
   Spermidine [cytosol] + H+ [extracellular space] -> H+ [cytosol] + Spermidine [extracellular space]

24. Succinate transport via proton symport (2 H) (SUCCt2_2)
   2 H+ [extracellular space] + Succinate [extracellular space] -> 2 H+ [cytosol] + Succinate [cytosol]
   Genes: WP_058642518.1

Genes: WP_058642518.1, WP_058643223.1, WP_058644542.1, WP_058640853.1, WP_058641698.1, WP_058641977.1, WP_058641979.1, WP_058641981.1, WP_058644043.1, WP_058644351.1, WP_058643900.1, WP_058640050.1, WP_058642258.1, WP_058643922.1